Predicted complex GNB3-GNG2-GNGT1-KCTD12 and others
Organism: Homo sapiens
Complex Portal accession: CPX-20260

Components:
- PLEKHG5 (Pleckstrin homology domain-containing family G member 5, UniProt O94827)
- GNB3 (Guanine nucleotide-binding protein G(I)/G(S)/G(T) subunit beta-3, UniProt P16520)
- GNG2 (Guanine nucleotide-binding protein G(I)/G(S)/G(O) subunit gamma-2, UniProt P59768)
- GNGT1 (Guanine nucleotide-binding protein G(T) subunit gamma-T1, UniProt P63211)
- KCTD12 (BTB/POZ domain-containing protein KCTD12, UniProt Q96CX2)

hu.MAP: huMAP3_10180.1
Evidence: machine learning method evidence used in automatic assertion (ECO:0008004)